Organism: Zoysia japonica ssp. nagirizaki
Source: MapMan bin assignment (PLAZA 5.0)

Genes assigned to this bin (4):
Zjn_sc00002.1.g07350.1.am.mk, Zjn_sc00003.1.g05930.1.sm.mk, Zjn_sc00066.1.g00110.1.sm.mkhc, Zjn_sc00087.1.g00550.1.am.mk

MapMan bin: Lipid metabolism > lipid degradation > phospholipase activities > phospholipase A2 activities > phospholipase A2 (sPLA2)
Identifier: 5.7.2.2.1
Parent bin: Lipid metabolism > lipid degradation > phospholipase activities > phospholipase A2 activities
